Pentose phosphate pathway in Podiceps cristatus

Class: Carbohydrate degradation. Proteins placed by automatic annotation (unreviewed entries).

Sub-pathway: D-ribulose 5-phosphate from D-glucose 6-phosphate (oxidative stage)
Step 2 of 3: 6-phosphogluconolactonase (EC 3.1.1.31); glucose-6-phosphate dehydrogenase (NADP(+)) (EC 1.1.1.49); glucose-6-phosphate dehydrogenase [NAD(P)(+)] (EC 1.1.1.363); glucose 1-dehydrogenase [NAD(P)(+)] (EC 1.1.1.47). Genes: N338_10087 (A0A094MZ64)
  6-phospho-D-glucono-1,5-lactone + H2O = 6-phospho-D-gluconate + H(+) [RHEA:12556]
  D-glucose 6-phosphate + NADP(+) = 6-phospho-D-glucono-1,5-lactone + NADPH + H(+) [RHEA:15841]
  D-glucose 6-phosphate + NAD(+) = 6-phospho-D-glucono-1,5-lactone + NADH + H(+) [RHEA:38215]
  D-galactose 6-phosphate + NADP(+) = 6-phospho-D-galactono-1,5-lactone + NADPH + H(+) [RHEA:62072]
  D-glucose + NAD(+) = D-glucono-1,5-lactone + NADH + H(+) [RHEA:14293]
  D-glucosamine 6-phosphate + NADP(+) = 2-amino-2-deoxy-6-phospho-D-glucono-1,5-lactone + NADPH + 2 H(+) [RHEA:62088]
  D-glucose + NADP(+) = D-glucono-1,5-lactone + NADPH + H(+) [RHEA:14405]
  2-deoxy-D-glucose 6-phosphate + NAD(+) = 2-deoxy-6-phospho-D-glucono-1,5-lactone + NADH + H(+) [RHEA:62064]
  2-deoxy-D-glucose 6-phosphate + NADP(+) = 2-deoxy-6-phospho-D-glucono-1,5-lactone + NADPH + H(+) [RHEA:62068]
  D-glucose 6-sulfate + NADP(+) = 6-sulfo-D-glucono-1,5-lactone + NADPH + H(+) [RHEA:62080]
  D-galactose 6-phosphate + NAD(+) = 6-phospho-D-galactono-1,5-lactone + NADH + H(+) [RHEA:62076]
Step 3 of 3: phosphogluconate dehydrogenase (NADP(+)-dependent, decarboxylating) (EC 1.1.1.44). Genes: N338_09394 (A0A094L8Z0)
  6-phospho-D-gluconate + NADP(+) = D-ribulose 5-phosphate + CO2 + NADPH [RHEA:10116]

Not placed at a step:
Other members. Genes: N338_05744 (A0A094L3N1)
